Organism: Mucilaginibacter celer. Proteins placed by automatic annotation (unreviewed entries).

Member: anhydro-N-acetylmuramic acid kinase (EC 2.7.1.170). Genes: anmK (HYN43_021425, A0A494W2F1)
  1,6-anhydro-N-acetyl-beta-muramate + ATP + H2O = N-acetyl-D-muramate 6-phosphate + ADP + H(+) [RHEA:24952]

Pathway: 1,6-anhydro-N-acetylmuramate degradation (amino-sugar metabolism) in Mucilaginibacter celer.
